Organism: Gottfriedia acidiceleris LH14, genome GCF_023115465.1 (Bacilli); 7 of 12 orthologous groups of one pathway present.

- ribA, GTP cyclohydrolase II (COG0807; EC 3.5.4.25): MY490_RS17815 (WP_248266875.1, 253 aa), MY490_RS18505 (WP_097976650.1, 397 aa)
  GTP + 4 H2O = 2,5-diamino-6-hydroxy-4-(5-phosphoribosylamino)-pyrimidine + formate + 2 phosphate + 3 H(+)
- RibD1, Diaminohydroxyphosphoribosylaminopyrimidine deaminase (COG0117; EC 3.5.4.26): MY490_RS17810 (WP_248266874.1, 365 aa)
  2,5-diamino-6-hydroxy-4-(5-phosphoribosylamino)-pyrimidine + H2O + H(+) = 5-amino-6-(5-phospho-D-ribosylamino)uracil + NH4(+)
- RibD2, 5-amino-6-(5-phosphoribosylamino)uracil reductase (COG1985; EC 1.1.1.193): MY490_RS17810 (WP_248266874.1, 365 aa)
  5-amino-6-(5-phospho-D-ribitylamino)uracil + NADP(+) = 5-amino-6-(5-phospho-D-ribosylamino)uracil + NADPH + H(+)
- RibB, 3,4-dihydroxy-2-butanone 4-phosphate synthase (COG0108; EC 4.1.99.12): MY490_RS18505 (WP_097976650.1, 397 aa)
  D-ribulose 5-phosphate = (2S)-2-hydroxy-3-oxobutyl phosphate + formate + H(+)
- RibE, 6,7-dimethyl-8-ribityllumazine synthase (COG0054; EC 2.5.1.78): MY490_RS18500 (WP_097976649.1, 153 aa)
  (2S)-2-hydroxy-3-oxobutyl phosphate + 5-amino-6-(D-ribitylamino)uracil = 6,7-dimethyl-8-(1-D-ribityl)lumazine + phosphate + 2 H2O + H(+)
- RibC, Riboflavin synthase (COG0307; EC 2.5.1.9): MY490_RS18510 (WP_097976652.1, 215 aa)
  2 6,7-dimethyl-8-(1-D-ribityl)lumazine + H(+) = 5-amino-6-(D-ribitylamino)uracil + riboflavin
- RibF1, FAD synthase (COG0196; EC 2.7.7.2): MY490_RS14485 (WP_248266356.1, 313 aa)
  FMN + ATP + H(+) = FAD + diphosphate
Not found in this genome: gch3 (COG2429), ArfB (COG1402), RibCA (COG1731), RifK (COG1339), RibL (COG0615)

Pathway or system: Riboflavin/FAD biosynthesis.
